Methylglyoxal degradation in Pantoea conspicua

Class: Secondary metabolite metabolism. Proteins placed by automatic annotation (unreviewed entries).

Sub-pathway: (R)-lactate from methylglyoxal
Step 1 of 2: lactoylglutathione lyase (EC 4.4.1.5). Genes: HA41_17750 (A0A1X1BRT5)
  (R)-S-lactoylglutathione = methylglyoxal + glutathione [RHEA:19069]
Step 2 of 2: hydroxyacylglutathione hydrolase (EC 3.1.2.6). Genes: gloB (HA41_08430, A0A1X1BXI0)
  an S-(2-hydroxyacyl)glutathione + H2O = a 2-hydroxy carboxylate + glutathione + H(+) [RHEA:21864]
